MapMan bin: Protein homeostasis > protein quality control > plastidial Hsp70 chaperone system > co-chaperone (Hsp40)
Species: Triticum turgidum
Database: MapMan bin assignment (PLAZA 5.0)
Identifier: 19.1.4.2
Parent bin: Protein homeostasis > protein quality control > plastidial Hsp70 chaperone system

Genes assigned to this bin (5):
TRITD4Av1G024560, TRITD4Bv1G145710, TRITD5Av1G080100, TRITD6Av1G214780, TRITD6Bv1G213150
